Organism: Vibrio fluvialis PG41
Category: Metabolite Pathway / Metabolic
Propagated by homology from SMP0000984

## Description
Threhalose biosynthesis begins with an Alpha-D-glucose-1-phosphate interacting with an ATP through a glucose-1-phosphate adenylyltransferase resulting in the release of a pyrophosphate and an ADP-glucose. The latter compound interacts in a reversible reaction with an amylose through a glycogen synthase resulting in the release of an ADP and an amylose. Amylose then interacts in a reversible reaction with 1,4-α-glucan branching enzyme resulting in a glycogen Glycogen can also be produced by a reversible reaction with Amylose through a maltodextrin phosphorylase, releasing a phosphate and a glycogen. Glycogen is then transformed into trehalose through a glycogen debranching enzyme. Alpha Alpha Trehalose can be degraded by reacting with with a water molecule through a cytoplasmic trehalase resulting in the release of a Beta-D-glucose and an Alpha-D-glucose.phosphorylated resulting in a Beta-D-glucose 6-phosphate. This compound is phosphorylated and can then join glycolysis Alpha Alpha Trehalose can be degraded in the periplasmic space by reacting with with a water molecule through a periplasmic trehalase resulting in the release of a Beta-D-glucose and an Alpha-D-glucose. The beta-D-glucose can be transported into the cytosol through a PTS permease where it is phosphorylated resulting in a Beta-D-glucose 6-phosphate. This compound can then join glycolysis

## Reactions among these elements
1. 4 Amylose => Glycogen + 2 α-D-Glucose; catalysed by Glycogen debranching enzyme
2. Glycogen <=> α,α-trehalose; catalysed by glycogen debranching enzyme
3. α-D-Glucose <=> β-D-Glucose
4. α-D-glucose-1-phosphate + Adenosine triphosphate => ADP-glucose + Pyrophosphate; catalysed by  glucose-1-phosphate adenylyltransferase
5. ADP-glucose + Amylose <=> Amylose + Adenosine diphosphate; catalysed by glycogen synthase

## Compounds and other labels in the diagram
Adenosine diphosphate; Adenosine triphosphate; ADP-glucose; Amylose; Chitobiose; Fructose 1,6-bisphosphate; Glycogen; Hydrogen Ion; Magnesium; Maltose; Phosphate; Pyridoxal 5'-phosphate; Pyrophosphate; Water; α,α-trehalose; α-D-Glucose; α-D-glucose-1-phosphate; β-D-Glucose; β-D-Glucose 6-phosphate

Pathway: Secondary Metabolites: Trehalose Biosynthesis and Metabolism (SMP0449964)